Minicystis-rosea (paromita98/RECONSTRUCTION-OF-GENOME-SCALE-METABOLIC-MODEL): oleate biosynthesis IV (anaerobic)
Organism: Minicystis rosea
56 reactions and 12 genes.

reaction | equation | compartment | EC | gene rule | PMID
rxn05324_c0: Dodecanoyl-[acyl-carrier protein]:malonyl-CoA C-acyltransferase(decarboxylating, oxoacyl- and enoyl-reducing) | H+ + NADH + (2E)-Dodecenoyl-[acp] → NAD + Dodecanoyl-ACP | cytosol | 2.3.1.86 | NZ_CP016211_1_13304001_13305551 or NZ_CP016211_1_13551650_13550145 or NZ_CP016211_1_3178756_3177104 or NZ_CP016211_1_5282130_5280631 or NZ_CP016211_1_8035431_8036960 or NZ_CP016211_1_8438867_8440465 or NZ_CP016211_1_9373393_9375018 | -
rxn05345_c0: dodecanoyl-[acyl-carrier-protein]:malonyl-[acyl-carrier-protein] C-acyltransferase (decarboxylating) | H+ + Dodecanoyl-ACP + Malonyl-acyl-carrierprotein- → CO2 + 3-oxotetradecanoyl-acp + ACP | cytosol | 2.3.1.86 | NZ_CP016211_1_13304001_13305551 or NZ_CP016211_1_13551650_13550145 or NZ_CP016211_1_13983376_13982402 or NZ_CP016211_1_3178756_3177104 or NZ_CP016211_1_3443720_3442746 or NZ_CP016211_1_5282130_5280631 or NZ_CP016211_1_5654920_5653655 or NZ_CP016211_1_5961538_5960567 or NZ_CP016211_1_8035431_8036960 or NZ_CP016211_1_8438867_8440465 or NZ_CP016211_1_9373393_9375018 | -
rxn05342_c0: (3R)-3-Hydroxytetradecanoyl-[acyl-carrier-protein]:NADP+ oxidoreductase | NADP + HMA ⇌ H+ + NADPH + 3-oxotetradecanoyl-acp | cytosol | 2.3.1.86 | NZ_CP016211_1_13304001_13305551 or NZ_CP016211_1_13551650_13550145 or NZ_CP016211_1_3178756_3177104 or NZ_CP016211_1_3427563_3426823 or NZ_CP016211_1_5282130_5280631 or NZ_CP016211_1_8035431_8036960 or NZ_CP016211_1_8438867_8440465 or NZ_CP016211_1_9373393_9375018 | -
rxn05329_c0: (3R)-3-Hydroxybutanoyl-[acyl-carrier-protein] hydro-lyase | (R)-3-Hydroxybutanoyl-[acyl-carrier protein] → H2O + But-2-enoyl-[acyl-carrier protein] | cytosol | 4.2.1.59, 4.2.1.58, 4.2.1.60, 4.2.1.61 | - | -
rxn05322_c0: Butyryl-[acyl-carrier protein]:malonyl-CoA C-acyltransferase(decarboxylating, oxoacyl- and enoyl-reducing) | H+ + NADH + But-2-enoyl-[acyl-carrier protein] → NAD + Butyryl-ACP | cytosol | 2.3.1.86 | NZ_CP016211_1_13304001_13305551 or NZ_CP016211_1_13551650_13550145 or NZ_CP016211_1_3178756_3177104 or NZ_CP016211_1_5282130_5280631 or NZ_CP016211_1_8035431_8036960 or NZ_CP016211_1_8438867_8440465 or NZ_CP016211_1_9373393_9375018 | -
rxn05346_c0: butyryl-[acyl-carrier protein]:malonyl-[acyl-carrier-protein] C-acyltransferase (decarboxylating) | H+ + Butyryl-ACP + Malonyl-acyl-carrierprotein- → CO2 + 3-Oxohexanoyl-[acp] + ACP | cytosol | 2.3.1.86 | NZ_CP016211_1_13304001_13305551 or NZ_CP016211_1_13551650_13550145 or NZ_CP016211_1_13983376_13982402 or NZ_CP016211_1_3178756_3177104 or NZ_CP016211_1_3443720_3442746 or NZ_CP016211_1_5282130_5280631 or NZ_CP016211_1_5654920_5653655 or NZ_CP016211_1_5961538_5960567 or NZ_CP016211_1_8035431_8036960 or NZ_CP016211_1_8438867_8440465 or NZ_CP016211_1_9373393_9375018 | -
rxn05337_c0: (3R)-3-Hydroxyhexanoyl-[acyl-carrier-protein]:NADP+ oxidoreductase | NADP + D-3-Hydroxyhexanoyl-[acp] ⇌ H+ + NADPH + 3-Oxohexanoyl-[acp] | cytosol | 2.3.1.86 | NZ_CP016211_1_13304001_13305551 or NZ_CP016211_1_13551650_13550145 or NZ_CP016211_1_3178756_3177104 or NZ_CP016211_1_3427563_3426823 or NZ_CP016211_1_5282130_5280631 or NZ_CP016211_1_8035431_8036960 or NZ_CP016211_1_8438867_8440465 or NZ_CP016211_1_9373393_9375018 | -
rxn07981_c0: 3-hydroxyacyl-[acyl-carrier-protein] dehydratase (n-C4:0) | (R)-3-Hydroxyacyl-[acyl-carrier protein] ⇌ H2O + But-2-enoyl-[acyl-carrier protein] | cytosol | 4.2.1.59, 4.2.1.58, 4.2.1.60, 4.2.1.61 | - | -
rxn05330_c0: (3R)-3-Hydroxybutanoyl-[acyl-carrier-protein] hydro-lyase | D-3-Hydroxyhexanoyl-[acp] ⇌ H2O + (2E)-Hexenoyl-[acp] | cytosol | 2.3.1.86 | NZ_CP016211_1_13304001_13305551 or NZ_CP016211_1_13551650_13550145 or NZ_CP016211_1_3178756_3177104 or NZ_CP016211_1_5282130_5280631 or NZ_CP016211_1_8035431_8036960 or NZ_CP016211_1_8438867_8440465 or NZ_CP016211_1_9373393_9375018 | -
rxn05326_c0: Hexanoyl-[acyl-carrier protein]:malonyl-CoA C-acyltransferase(decarboxylating, oxoacyl- and enoyl-reducing) | H+ + NADH + (2E)-Hexenoyl-[acp] → NAD + Hexanoyl-ACP | cytosol | 2.3.1.86 | NZ_CP016211_1_13304001_13305551 or NZ_CP016211_1_13551650_13550145 or NZ_CP016211_1_3178756_3177104 or NZ_CP016211_1_5282130_5280631 or NZ_CP016211_1_8035431_8036960 or NZ_CP016211_1_8438867_8440465 or NZ_CP016211_1_9373393_9375018 | -
rxn05350_c0: hexanoyl-[acyl-carrier protein]:malonyl-[acyl-carrier-protein] C-acyltransferase (decarboxylating) | H+ + Hexanoyl-ACP + Malonyl-acyl-carrierprotein- → CO2 + 3-oxooctanoyl-acp + ACP | cytosol | 2.3.1.86 | NZ_CP016211_1_13304001_13305551 or NZ_CP016211_1_13551650_13550145 or NZ_CP016211_1_13983376_13982402 or NZ_CP016211_1_3178756_3177104 or NZ_CP016211_1_3443720_3442746 or NZ_CP016211_1_5282130_5280631 or NZ_CP016211_1_5654920_5653655 or NZ_CP016211_1_5961538_5960567 or NZ_CP016211_1_8035431_8036960 or NZ_CP016211_1_8438867_8440465 or NZ_CP016211_1_9373393_9375018 | -
rxn05341_c0: (3R)-3-Hydroxyoctanoyl-[acyl-carrier-protein]:NADP+ oxidoreductase | NADP + (R)-3-Hydroxyoctanoyl-[acyl-carrier protein] ⇌ H+ + NADPH + 3-oxooctanoyl-acp | cytosol | 2.3.1.86 | NZ_CP016211_1_13304001_13305551 or NZ_CP016211_1_13551650_13550145 or NZ_CP016211_1_3178756_3177104 or NZ_CP016211_1_3427563_3426823 or NZ_CP016211_1_5282130_5280631 or NZ_CP016211_1_8035431_8036960 or NZ_CP016211_1_8438867_8440465 or NZ_CP016211_1_9373393_9375018 | -
rxn05332_c0: (3R)-3-Hydroxypalmitoyl-[acyl-carrier-protein] hydro-lyase | R-3-hydroxypalmitoyl-acyl-carrierprotein- ⇌ H2O + (2E)-Hexadecenoyl-[acp] | cytosol | 2.3.1.86 | NZ_CP016211_1_13304001_13305551 or NZ_CP016211_1_13551650_13550145 or NZ_CP016211_1_3178756_3177104 or NZ_CP016211_1_5282130_5280631 or NZ_CP016211_1_8035431_8036960 or NZ_CP016211_1_8438867_8440465 or NZ_CP016211_1_9373393_9375018 | -
rxn05328_c0: Hexadecanoyl-[acyl-carrier protein]:malonyl-CoA C-acyltransferase(decarboxylating, oxoacyl- and enoyl-reducing) | H+ + NADH + (2E)-Hexadecenoyl-[acp] → NAD + hexadecanoyl-acp | cytosol | 2.3.1.86 | NZ_CP016211_1_13304001_13305551 or NZ_CP016211_1_13551650_13550145 or NZ_CP016211_1_3178756_3177104 or NZ_CP016211_1_5282130_5280631 or NZ_CP016211_1_8035431_8036960 or NZ_CP016211_1_8438867_8440465 or NZ_CP016211_1_9373393_9375018 | -
rxn08392_c0: trans hexadecenoyl-[acp] reductase | H+ + NADH + (2E)-Hexadecenoyl-[acp] → NAD + Palmitoyl-ACP | cytosol | 1.3.1.9 | - | -
rxn08001_c0: 3-oxoacyl-[acyl-carrier-protein] synthase (n-C18:0) | H+ + Malonyl-acyl-carrierprotein- + Palmitoyl-ACP → CO2 + ACP + 3-Oxooctadecanoyl-[acyl-carrier protein] | cytosol | 2.3.1.179, 2.3.1.41 | NZ_CP016211_1_5654920_5653655 | -
rxn07992_c0: 3-oxoacyl-[acyl-carrier-protein] reductase (n-C18:0) | H+ + NADPH + 3-Oxooctadecanoyl-[acyl-carrier protein] ⇌ NADP + R-3-Hydroxyoctadecanoyl-acyl-carrierprotein- | cytosol | 1.1.1.100 | NZ_CP016211_1_3427563_3426823 | -
rxn07979_c0: 3-hydroxyacyl-[acyl-carrier-protein] dehydratase (n-C18:0) | R-3-Hydroxyoctadecanoyl-acyl-carrierprotein- → H2O + trans-octadec-2-enoyl-[acyl-carrier protein] | cytosol | 4.2.1.59, 4.2.1.58, 4.2.1.60, 4.2.1.61 | - | -
rxn05334_c0: (3R)-3-Hydroxybutanoyl-[acyl-carrier-protein] hydro-lyase | (R)-3-Hydroxyoctanoyl-[acyl-carrier protein] → H2O + (2E)-Octenoyl-[acp] | cytosol | 2.3.1.86 | NZ_CP016211_1_13304001_13305551 or NZ_CP016211_1_13551650_13550145 or NZ_CP016211_1_3178756_3177104 or NZ_CP016211_1_5282130_5280631 or NZ_CP016211_1_8035431_8036960 or NZ_CP016211_1_8438867_8440465 or NZ_CP016211_1_9373393_9375018 | -
rxn05325_c0: Octanoyl-[acyl-carrier protein]:malonyl-CoA C-acyltransferase(decarboxylating, oxoacyl- and enoyl-reducing) | H+ + NADH + (2E)-Octenoyl-[acp] → NAD + Octanoyl-ACP | cytosol | 2.3.1.86 | NZ_CP016211_1_13304001_13305551 or NZ_CP016211_1_13551650_13550145 or NZ_CP016211_1_3178756_3177104 or NZ_CP016211_1_5282130_5280631 or NZ_CP016211_1_8035431_8036960 or NZ_CP016211_1_8438867_8440465 or NZ_CP016211_1_9373393_9375018 | -
rxn05343_c0: Octanoyl-[acyl-carrier protein]:malonyl-[acyl-carrier-protein] C-acyltransferase (decarboxylating) | H+ + Octanoyl-ACP + Malonyl-acyl-carrierprotein- → CO2 + 3-oxodecanoyl-acp + ACP | cytosol | 2.3.1.86 | NZ_CP016211_1_13304001_13305551 or NZ_CP016211_1_13551650_13550145 or NZ_CP016211_1_13983376_13982402 or NZ_CP016211_1_3178756_3177104 or NZ_CP016211_1_3443720_3442746 or NZ_CP016211_1_5282130_5280631 or NZ_CP016211_1_5654920_5653655 or NZ_CP016211_1_5961538_5960567 or NZ_CP016211_1_8035431_8036960 or NZ_CP016211_1_8438867_8440465 or NZ_CP016211_1_9373393_9375018 | -
rxn05338_c0: (3R)-3-Hydroxydecanoyl-[acyl-carrier-protein]:NADP+ oxidoreductase | H+ + NADPH + 3-oxodecanoyl-acp → NADP + (R)-3-Hydroxydecanoyl-[acyl-carrier protein] | cytosol | 2.3.1.86 | NZ_CP016211_1_13304001_13305551 or NZ_CP016211_1_13551650_13550145 or NZ_CP016211_1_3178756_3177104 or NZ_CP016211_1_3427563_3426823 or NZ_CP016211_1_5282130_5280631 or NZ_CP016211_1_8035431_8036960 or NZ_CP016211_1_8438867_8440465 or NZ_CP016211_1_9373393_9375018 | -
rxn05333_c0: (3R)-3-Hydroxybutanoyl-[acyl-carrier-protein] hydro-lyase | (R)-3-Hydroxydecanoyl-[acyl-carrier protein] ⇌ H2O + (2E)-Decenoyl-[acp] | cytosol | 2.3.1.86 | NZ_CP016211_1_13304001_13305551 or NZ_CP016211_1_13551650_13550145 or NZ_CP016211_1_3178756_3177104 or NZ_CP016211_1_5282130_5280631 or NZ_CP016211_1_8035431_8036960 or NZ_CP016211_1_8438867_8440465 or NZ_CP016211_1_9373393_9375018 | -
rxn05327_c0: Decanoyl-[acyl-carrier protein]:malonyl-CoA C-acyltransferase(decarboxylating, oxoacyl- and enoyl-reducing) | H+ + NADH + (2E)-Decenoyl-[acp] → NAD + Decanoyl-ACP | cytosol | 2.3.1.86 | NZ_CP016211_1_13304001_13305551 or NZ_CP016211_1_13551650_13550145 or NZ_CP016211_1_3178756_3177104 or NZ_CP016211_1_5282130_5280631 or NZ_CP016211_1_8035431_8036960 or NZ_CP016211_1_8438867_8440465 or NZ_CP016211_1_9373393_9375018 | -
rxn05348_c0: Decanoyl-[acyl-carrier protein]:malonyl-[acyl-carrier-protein] C-acyltransferase (decarboxylating) | H+ + Decanoyl-ACP + Malonyl-acyl-carrierprotein- → CO2 + 3-oxododecanoyl-acp + ACP | cytosol | 2.3.1.86 | NZ_CP016211_1_13304001_13305551 or NZ_CP016211_1_13551650_13550145 or NZ_CP016211_1_13983376_13982402 or NZ_CP016211_1_3178756_3177104 or NZ_CP016211_1_3443720_3442746 or NZ_CP016211_1_5282130_5280631 or NZ_CP016211_1_5654920_5653655 or NZ_CP016211_1_5961538_5960567 or NZ_CP016211_1_8035431_8036960 or NZ_CP016211_1_8438867_8440465 or NZ_CP016211_1_9373393_9375018 | -
rxn05340_c0: (3R)-3-Hydroxydodecanoyl-[acyl-carrier-protein]:NADP+ oxidoreductase | NADP + D-3-Hydroxydodecanoyl-[acp] ⇌ H+ + NADPH + 3-oxododecanoyl-acp | cytosol | 2.3.1.86 | NZ_CP016211_1_13304001_13305551 or NZ_CP016211_1_13551650_13550145 or NZ_CP016211_1_3178756_3177104 or NZ_CP016211_1_3427563_3426823 or NZ_CP016211_1_5282130_5280631 or NZ_CP016211_1_8035431_8036960 or NZ_CP016211_1_8438867_8440465 or NZ_CP016211_1_9373393_9375018 | -
rxn05335_c0: (3R)-3-Hydroxypalmitoyl-[acyl-carrier-protein] hydro-lyase | HMA ⇌ H2O + (2E)-Tetradecenoyl-[acp] | cytosol | 2.3.1.86 | NZ_CP016211_1_13304001_13305551 or NZ_CP016211_1_13551650_13550145 or NZ_CP016211_1_3178756_3177104 or NZ_CP016211_1_5282130_5280631 or NZ_CP016211_1_8035431_8036960 or NZ_CP016211_1_8438867_8440465 or NZ_CP016211_1_9373393_9375018 | -
rxn05323_c0: Tetradecanoyl-[acyl-carrier protein]:malonyl-CoA C-acyltransferase(decarboxylating, oxoacyl- and enoyl-reducing) | H+ + NADH + (2E)-Tetradecenoyl-[acp] → NAD + Myristoyl-ACP | cytosol | 2.3.1.86 | NZ_CP016211_1_13304001_13305551 or NZ_CP016211_1_13551650_13550145 or NZ_CP016211_1_3178756_3177104 or NZ_CP016211_1_5282130_5280631 or NZ_CP016211_1_8035431_8036960 or NZ_CP016211_1_8438867_8440465 or NZ_CP016211_1_9373393_9375018 | -
rxn05344_c0: Tetradecanoyl-[acyl-carrier protein]:malonyl-[acyl-carrier-protein] C-acyltransferase (decarboxylating) | H+ + Myristoyl-ACP + Malonyl-acyl-carrierprotein- → CO2 + 3-oxohexadecanoyl-acp + ACP | cytosol | 2.3.1.86 | NZ_CP016211_1_13304001_13305551 or NZ_CP016211_1_13551650_13550145 or NZ_CP016211_1_13983376_13982402 or NZ_CP016211_1_3178756_3177104 or NZ_CP016211_1_3443720_3442746 or NZ_CP016211_1_5282130_5280631 or NZ_CP016211_1_5654920_5653655 or NZ_CP016211_1_5961538_5960567 or NZ_CP016211_1_8035431_8036960 or NZ_CP016211_1_8438867_8440465 or NZ_CP016211_1_9373393_9375018 | -
rxn05336_c0: (3R)-3-Hydroxypalmitoyl-[acyl-carrier-protein]:NADP+ oxidoreductase | NADP + R-3-hydroxypalmitoyl-acyl-carrierprotein- ⇌ H+ + NADPH + 3-oxohexadecanoyl-acp | cytosol | 2.3.1.86 | NZ_CP016211_1_13304001_13305551 or NZ_CP016211_1_13551650_13550145 or NZ_CP016211_1_3178756_3177104 or NZ_CP016211_1_3427563_3426823 or NZ_CP016211_1_5282130_5280631 or NZ_CP016211_1_8035431_8036960 or NZ_CP016211_1_8438867_8440465 or NZ_CP016211_1_9373393_9375018 | -
rxn05339_c0: (3R)-3-Hydroxybutanoyl-[acyl-carrier protein]:NADP+ oxidoreductase | NADP + (R)-3-Hydroxybutanoyl-[acyl-carrier protein] ⇌ H+ + NADPH + Acetoacetyl-ACP | cytosol | 2.3.1.86 | NZ_CP016211_1_13304001_13305551 or NZ_CP016211_1_13551650_13550145 or NZ_CP016211_1_3178756_3177104 or NZ_CP016211_1_3427563_3426823 or NZ_CP016211_1_5282130_5280631 or NZ_CP016211_1_8035431_8036960 or NZ_CP016211_1_8438867_8440465 or NZ_CP016211_1_9373393_9375018 | -
rxn05347_c0: Acyl-[acyl-carrier-protein]:malonyl-[acyl-carrier-protein] C-acyltransferase (decarboxylating) | H+ + Malonyl-acyl-carrierprotein- + Acetyl-ACP → CO2 + Acetoacetyl-ACP + ACP | cytosol | 2.3.1.86 | NZ_CP016211_1_13304001_13305551 or NZ_CP016211_1_13551650_13550145 or NZ_CP016211_1_13983376_13982402 or NZ_CP016211_1_3178756_3177104 or NZ_CP016211_1_3443720_3442746 or NZ_CP016211_1_5282130_5280631 or NZ_CP016211_1_5654920_5653655 or NZ_CP016211_1_5961538_5960567 or NZ_CP016211_1_8035431_8036960 or NZ_CP016211_1_8438867_8440465 or NZ_CP016211_1_9373393_9375018 | -
rxn05994_c0: acyl-[acyl-carrier-protein]:NAD+ oxidoreductase | H+ + NADH + trans-2,3-Dehydroacyl-[acyl-carrier protein] → NAD + Acyl-[acyl-carrier protein] | cytosol | 1.3.1.9 | - | -
rxn06698_c0: (3R)-3-Hydroxypalmitoyl-[acyl-carrier protein] hydro-lyase | R-3-hydroxypalmitoyl-acyl-carrierprotein- ⇌ H2O + 2-Hexadecenoyl-[acyl-carrier protein] | cytosol | 4.2.1.59, 4.2.1.58, 4.2.1.60, 4.2.1.61 | - | -
rxn07579_c0: rxn07579 | H+ + NADH + (2E)-Octadecenoyl-[acp] → NAD + Stearoyl-[acyl-carrier protein] | cytosol | 1.3.1.9 | - | -
rxn07997_c0: 3-oxoacyl-[acyl-carrier-protein] synthase (n-C12:1) | H+ + Malonyl-acyl-carrierprotein- + cis-dec-3-enoyl-[acyl-carrier protein] → CO2 + ACP + 3-oxo-cis-dodec-5-enoyl-[acyl-carrier protein] | cytosol | 2.3.1.179, 2.3.1.41 | NZ_CP016211_1_5654920_5653655 | -
rxn07987_c0: 3-oxoacyl-[acyl-carrier-protein] reductase (n-C12:1) | H+ + NADPH + 3-oxo-cis-dodec-5-enoyl-[acyl-carrier protein] ⇌ NADP + (R)-3-hydroxy-cis-dodec-5-enoyl-[acyl-carrier protein] | cytosol | 1.1.1.100 | NZ_CP016211_1_3427563_3426823 | -
rxn07976_c0: 3-hydroxyacyl-[acyl-carrier-protein] dehydratase (n-C12:1) | (R)-3-hydroxy-cis-dodec-5-enoyl-[acyl-carrier protein] → H2O + trans-3-cis-5-dodecenoyl-[acyl-carrier protein] | cytosol | 4.2.1.59, 4.2.1.58, 4.2.1.60, 4.2.1.61 | - | -
rxn08386_c0: enoyl-[acyl-carrier-protein] reductase (NADH) (n-C12:1) | H+ + NADH + trans-3-cis-5-dodecenoyl-[acyl-carrier protein] ⇌ NAD + cis-dodec-5-enoyl-[acyl-carrier protein] | cytosol | 1.3.1.9 | - | -
rxn07998_c0: 3-oxoacyl-[acyl-carrier-protein] synthase (n-C14:1) | H+ + Malonyl-acyl-carrierprotein- + cis-dodec-5-enoyl-[acyl-carrier protein] → CO2 + ACP + 3-oxo-cis-myristol-7-eoyl-[acyl-carrier protein] | cytosol | 2.3.1.179, 2.3.1.41 | NZ_CP016211_1_5654920_5653655 | -
rxn07989_c0: 3-oxoacyl-[acyl-carrier-protein] reductase (n-C14:1) | H+ + NADPH + 3-oxo-cis-myristol-7-eoyl-[acyl-carrier protein] ⇌ NADP + (R)-3-hydroxy-cis-myristol-7-eoyl-[acyl-carrier protein] | cytosol | 1.1.1.100 | NZ_CP016211_1_3427563_3426823 | -
rxn07977_c0: 3-hydroxyacyl-[acyl-carrier-protein] dehydratase (n-C14:1) | (R)-3-hydroxy-cis-myristol-7-eoyl-[acyl-carrier protein] → H2O + trans-3-cis-7-myristoleoyl-[acyl-carrier protein] | cytosol | 4.2.1.59, 4.2.1.58, 4.2.1.60, 4.2.1.61 | - | -
rxn08390_c0: enoyl-[acyl-carrier-protein] reductase (NADH) (n-C14:1) | H+ + NADH + trans-3-cis-7-myristoleoyl-[acyl-carrier protein] ⇌ NAD + Tetradecenoyl-ACP | cytosol | 1.3.1.9 | - | -
rxn08000_c0: 3-oxoacyl-[acyl-carrier-protein] synthase (n-C16:1) | H+ + Malonyl-acyl-carrierprotein- + Tetradecenoyl-ACP → CO2 + ACP + 3-oxo-cis-palm-9-eoyl-[acyl-carrier protein] | cytosol | 2.3.1.179, 2.3.1.41 | NZ_CP016211_1_5654920_5653655 | -
rxn07991_c0: 3-oxoacyl-[acyl-carrier-protein] reductase (n-C16:1) | H+ + NADPH + 3-oxo-cis-palm-9-eoyl-[acyl-carrier protein] ⇌ NADP + (R)-3-hydroxy-cis-palm-9-eoyl-[acyl-carrier protein] | cytosol | 1.1.1.100 | NZ_CP016211_1_3427563_3426823 | -
rxn07978_c0: 3-hydroxyacyl-[acyl-carrier-protein] dehydratase (n-C16:1) | (R)-3-hydroxy-cis-palm-9-eoyl-[acyl-carrier protein] → H2O + trans-3-cis-9-palmitoleoyl-[acyl-carrier protein] | cytosol | 4.2.1.59, 4.2.1.58, 4.2.1.60, 4.2.1.61 | - | -
rxn08394_c0: enoyl-[acyl-carrier-protein] reductase (NADH) (n-C16:1) | H+ + NADH + trans-3-cis-9-palmitoleoyl-[acyl-carrier protein] ⇌ NAD + Hexadecenoyl-ACP | cytosol | 1.3.1.9 | - | -
rxn08002_c0: 3-oxoacyl-[acyl-carrier-protein] synthase (n-C18:1) | H+ + Malonyl-acyl-carrierprotein- + Hexadecenoyl-ACP → CO2 + ACP + 3-oxo-cis-vacc-11-enoyl-[acyl-carrier protein] | cytosol | 2.3.1.179, 2.3.1.41 | NZ_CP016211_1_5654920_5653655 | -
rxn07993_c0: 3-oxoacyl-[acyl-carrier-protein] reductase (n-C18:1) | H+ + NADPH + 3-oxo-cis-vacc-11-enoyl-[acyl-carrier protein] ⇌ NADP + (R)-3-hydroxy-cis-vacc-11-enoyl-[acyl-carrier protein] | cytosol | 1.1.1.100 | NZ_CP016211_1_3427563_3426823 | -
rxn07980_c0: 3-hydroxyacyl-[acyl-carrier-protein] dehydratase (n-C18:1) | (R)-3-hydroxy-cis-vacc-11-enoyl-[acyl-carrier protein] → H2O + trans-3-cis-11-vacceoyl-[acyl-carrier protein] | cytosol | 4.2.1.59, 4.2.1.58, 4.2.1.60, 4.2.1.61 | - | -
rxn08398_c0: enoyl-[acyl-carrier-protein] reductase (NADH) (n-C18:1) | H+ + NADH + trans-3-cis-11-vacceoyl-[acyl-carrier protein] ⇌ NAD + Octadecenoyl-ACP | cytosol | 1.3.1.9 | - | -
rxn13667_c0: b-ketoacyl synthetase (Iso-C14:0) | 12 H+ + 8 NADPH + 4 Malonyl-acyl-carrierprotein- + Iso-C6:0 ACP → 4 CO2 + 4 H2O + 8 NADP + 4 ACP + Iso-C14:0 ACP | cytosol | 2.3.1.179, 2.3.1.41 | NZ_CP016211_1_5654920_5653655 | -
rxn13668_c0: b-ketoacyl synthetase (Iso-C15:0) | 12 H+ + 8 NADPH + 4 Malonyl-acyl-carrierprotein- + Iso-C7:0 ACP → 4 CO2 + 4 H2O + 8 NADP + 4 ACP + iso-C15:0 ACP | cytosol | 2.3.1.179, 2.3.1.41 | NZ_CP016211_1_5654920_5653655 | -
rxn13669_c0: b-ketoacyl synthetase (C15:0) | 15 H+ + 10 NADPH + 5 Malonyl-acyl-carrierprotein- + Fatty Acid (n-C5:0 ACP) → 5 CO2 + 5 H2O + 10 NADP + 5 ACP + pentadecanoyl-ACP (n-C15:0ACP) | cytosol | 2.3.1.179, 2.3.1.41 | NZ_CP016211_1_5654920_5653655 | -
rxn13671_c0: b-ketoacyl synthetase (Iso-C16:0) | 15 H+ + 10 NADPH + 5 Malonyl-acyl-carrierprotein- + Iso-C6:0 ACP → 5 CO2 + 5 H2O + 10 NADP + 5 ACP + Iso-C16:0 ACP | cytosol | 2.3.1.179, 2.3.1.41 | NZ_CP016211_1_5654920_5653655 | -
rxn13673_c0: b-ketoacyl synthetase (C17:0) | 18 H+ + 12 NADPH + 6 Malonyl-acyl-carrierprotein- + Fatty Acid (n-C5:0 ACP) → 6 CO2 + 6 H2O + 12 NADP + 6 ACP + heptadecanoyl-ACP (n-C17:0ACP) | cytosol | 2.3.1.179, 2.3.1.41 | NZ_CP016211_1_5654920_5653655 | -